# Polyamine metabolism > putrescine biosynthesis > cytosolic pathway > ornithine decarboxylase

Organism: Cucumis sativus
Source: MapMan bin assignment (MapMan store resource 536)

Genes assigned to this bin (1):
- csav3_2g024480

Identifier: 8.1.2.1
Parent bin: Polyamine metabolism > putrescine biosynthesis > cytosolic pathway
